Peroxisomal fatty acid beta-oxidation in Bipolaris maydis C5

Class: Lipid metabolism. Proteins placed by automatic annotation (unreviewed entries).

Member: acyl-CoA oxidase (EC 1.3.3.6). Genes: COCHEDRAFT_1158640 (M2U4M2), COCHEDRAFT_1190550 (M2VDM6)
  a 2,3-saturated acyl-CoA + O2 = a (2E)-enoyl-CoA + H2O2 [RHEA:38959]
